SLC25A52
Organism: Homo sapiens

Predicted complexes listed under this subunit:
1. SLC25A52, EVA1B [hu.MAP3]
2. SLC25A52, PDPN, EVA1B [hu.MAP3]
3. SLC25A52, BTNL3, RNF44 [hu.MAP3]
4. TSPAN9, SLC25A52, PDPN, EVA1B [hu.MAP3]
5. SLC18A2, SLC25A52, GK5, STOML1 [hu.MAP3]
6. SLC25A52, CYP20A1, BTNL3, RNF44 [hu.MAP3]
7. SLC18A2, CLEC16A, SLC25A52, GK5, STOML1 [hu.MAP3]
8. HAS3, SLITRK5, SLC25A52, SLC39A4, PIGW, TMEM143 [hu.MAP3]
9. TMEM120B, SLC25A52, SLC39A4, GOLM1, TMEM143, S1PR5 [hu.MAP]
10. SLITRK5, SLC25A52, SLC39A4, PIGW, TMEM143, DNAJC15 [hu.MAP3]
11. SLC25A52, PDPN, DCPS, IMMP2L, EVA1A, SLC38A7, EVA1B, CA14 [hu.MAP3]
12. KDELR3, SLC25A52, LETMD1, MISO1, SLC39A4, GOLM1, TMEM143, S1PR5 [hu.MAP2]
13. TSPAN9, SLC25A52, PDPN, DCPS, IMMP2L, EVA1A, SLC38A7, EVA1B, CA14 [hu.MAP3]
14. TMEM120B, KDELR3, SLC25A52, LETMD1, MISO1, SLC39A4, GOLM1, TMEM143, TMEM120A, S1PR5 [hu.MAP2]